MapMan bin: Cell cycle organisation > DNA replication > elongation > DNA polymerase epsilon complex > non-catalytic component Dpb4
Species: Elaeis guineensis
Database: MapMan bin assignment (PLAZA 5.0)
Identifier: 13.2.3.3.3
Parent bin: Cell cycle organisation > DNA replication > elongation > DNA polymerase epsilon complex

Genes assigned to this bin (2):
- p5.00_sc00374_p0007
- p5.00_sc00874_p0001
